# Phosphotransferase system (PTS) - Butyricicoccus porcorum
KEGG pathway bpoc02060
Organism: Butyricicoccus porcorum (Prokaryotes > Bacteria > Clostridia > Butyricicoccus)
Genes are placed on KEGG's reference pathway by orthology. The organism may not use every step.
Class: Environmental Information Processing > Membrane transport

[Genes]
- ACLM7Z_07800: HPr family phosphocarrier protein [K02784]
